Methionine Metabolism in Desulfotomaculum ruminis DSM 2154
Subsystem of EMBL GEMs Desulfotomaculum ruminis DSM 2154, a genome-scale metabolic model of Desulfotomaculum ruminis DSM 2154. It holds 17 reactions and 10 genes.
The model file names no subsystems; reactions are grouped by the subsystem or pathway that their identifiers have in BiGG, VMH, KEGG or MetaCyc, so a group may be only a fragment of its pathway.

- Acetyl-CoA + L-Homoserine <=> CoA + O Acetyl L homoserine in the cytosol. Homoserine O trans acetylase (EC 2.3.1.31), encoded by WP_013841856.1 or WP_013841857.1.
- Hydrogen sulfide + O Acetyl L homoserine => Acetate + H+ + L-Homocysteine in the cytosol. O acetylhomoserine  thiol  lyase (EC 2.5.1.49), encoded by WP_013841856.1.
- S-Adenosyl-L-homocysteine + H2O <=> Adenosine + L-Homocysteine in the cytosol. Adenosylhomocysteinase (EC 3.3.1.1), encoded by WP_013841816.1.
- L-Homocysteine + L-Serine => L-Cystathionine + H2O in the cytosol. Cystathionine beta synthase (EC 4.2.1.22), encoded by WP_013842529.1.
- L-Cystathionine + H2O => 2-Oxobutanoate + L-Cysteine + Ammonium in the cytosol. Cystathionine g lyase (EC 4.4.1.1), no gene assigned.
- L-Cysteine + O-Succinyl-L-homoserine => L-Cystathionine + H+ + Succinate in the cytosol. O-succinylhomoserine lyase (L-cysteine) (EC 2.5.1.48), encoded by WP_013841856.1.
- 5-Methyltetrahydrofolate + L-Homocysteine => H+ + L-Methionine + 5,6,7,8-Tetrahydrofolate in the cytosol. Methionine synthase (EC 2.1.1.13), encoded by WP_013840932.1 or WP_013841550.1 or WP_013841580.1.
- ATP + H2O + L-Methionine => S-Adenosyl-L-methionine + Phosphate + Diphosphate in the cytosol. Methionine adenosyltransferase (EC 2.5.1.6), encoded by WP_013843588.1.
- S-Adenosyl-L-methionine + Cytosine <=> S-Adenosyl-L-homocysteine + H+ + 5-Methylcytosine in the cytosol. Cytosine 5 methyltransferase (EC 2.1.1.37), no gene assigned.
- H2O + L-Methionine => 2-Oxobutanoate + Ammonium + Methanethiol in the cytosol. Methionine g lyase (EC 4.4.1.11), encoded by WP_013842005.1.
- Hydrogen peroxide + L-Methionine => H2O + L-Methionine Sulfoxide in the cytosol. Methionine oxidation (spontaneous), spontaneous (no gene).
- L-Methionine Sulfoxide + Reduced thioredoxin => H2O + L-Methionine + Oxidized thioredoxin in the cytosol. L-methionine-S-oxide reductase (EC 1.8.4.14), encoded by WP_013843757.1.
- Hydrogen peroxide + L-Methionine => H2O + L-methionine-R-sulfoxide in the cytosol. Methionine oxidation 2 (spontaneous), spontaneous (no gene).
- L-methionine-R-sulfoxide + Reduced thioredoxin => H2O + L-Methionine + Oxidized thioredoxin in the cytosol. L-methionine-R-sulfoxide reductase (EC 1.8.4.14), encoded by WP_013843757.1.
- 5-Methyltetrahydrofolate + L-Homocysteine => L-Methionine + 5,6,7,8-Tetrahydrofolate in the cytosol. METS (EC 2.1.1.13), encoded by WP_013840932.1.
- L-Homoserine + Succinyl-CoA => CoA + O-Succinyl-L-homoserine in the cytosol. Homoserine O-succinyltransferase (EC 2.3.1.46), encoded by WP_013841857.1.
- Hydrogen sulfide + O-Succinyl-L-homoserine => H+ + L-Homocysteine + Succinate in the cytosol. O-succinylhomoserine lyase (H2S) (EC 2.5.1.48), encoded by WP_013841856.1.